DUMP biosynthesis in Modestobacter muralis

Class: Pyrimidine metabolism. Proteins placed by automatic annotation (unreviewed entries).

Sub-pathway: dUMP from dCTP
Step 1 of 1: dCTP deaminase (dUMP-forming) (EC 3.5.4.30). Genes: dcd (GCU67_04660, A0A6P0EW19)
  dCTP + 2 H2O = dUMP + NH4(+) + diphosphate [RHEA:19205]

Sub-pathway: dUMP from dCTP (dUTP route)
Step 2 of 2: dUTP diphosphatase (EC 3.6.1.23). Genes: dut (GCU67_01555, A0A6P0EPZ5)
  dUTP + H2O = dUMP + diphosphate + H(+) [RHEA:10248]
